# Cell cycle organisation > DNA replication > elongation > DNA polymerase epsilon complex > non-catalytic component Dpb4

Organism: Coffea canephora
Source: MapMan bin assignment (PLAZA 5.0)

Genes assigned to this bin (1):
- Cc01_g09080

Identifier: 13.2.3.3.3
Parent bin: Cell cycle organisation > DNA replication > elongation > DNA polymerase epsilon complex
